Regulon: Araha.2135s0007 targets
Species: Arabidopsis halleri
Database: PlantRegMap
Method: promoter scan with the factor's binding motif, no further support

Genes with the motif in their promoter (120):
Araha.0049s0015, Araha.0246s0005, Araha.0386s0007, Araha.0661s0011, Araha.0846s0001, Araha.0846s0002, Araha.10017s0007, Araha.10203s0004, Araha.10463s0004, Araha.10736s0011, Araha.1084s0003, Araha.11452s0001, Araha.11571s0002, Araha.12255s0001, Araha.12494s0001, Araha.12680s0002, Araha.12732s0028, Araha.1295s0003, Araha.13010s0001, Araha.13676s0001, Araha.1408s0001, Araha.14402s0003, Araha.1448s0011, Araha.15345s0008, Araha.15352s0003,
Araha.15624s0009, Araha.16136s0005, Araha.1623s0008, Araha.17083s0013, Araha.17389s0002, Araha.1740s0001, Araha.1744s0007, Araha.17470s0009, Araha.18004s0002, Araha.1807s0002, Araha.1807s0003, Araha.18278s0009, Araha.18407s0002, Araha.1893s0001, Araha.19195s0002, Araha.19218s0005, Araha.1964s0013, Araha.1975s0004, Araha.20846s0006, Araha.20926s0003, Araha.2138s0004, Araha.21478s0007, Araha.21478s0008, Araha.2210s0011, Araha.22172s0001,
Araha.2258s0003, Araha.22728s0002, Araha.23215s0003, Araha.23250s0005, Araha.23250s0006, Araha.23607s0002, Araha.24247s0002, Araha.24414s0002, Araha.2490s0025, Araha.25485s0012, Araha.25808s0002, Araha.2597s0003, Araha.2597s0004, Araha.2637s0003, Araha.26818s0001, Araha.2699s0017, Araha.29023s0001, Araha.30043s0005, Araha.30494s0001, Araha.30540s0001, Araha.30813s0001, Araha.30886s0002, Araha.31136s0005, Araha.31476s0001, Araha.3147s0007,
Araha.3284s0018, Araha.3287s0013, Araha.32881s0001, Araha.33049s0009, Araha.33392s0002, Araha.33520s0001, Araha.3364s0002, Araha.3364s0003, Araha.3403s0015, Araha.34230s0008, Araha.3595s0008, Araha.35975s0004, Araha.3676s0001, Araha.3806s0001, Araha.38155s0001, Araha.38864s0001, Araha.39079s0004, Araha.39622s0001, Araha.42531s0006, Araha.4285s0011, Araha.43275s0001, Araha.43496s0001, Araha.4425s0032, Araha.44661s0002, Araha.4507s0022,
Araha.5092s0012, Araha.5099s0003, Araha.53962s0001, Araha.6174s0019, Araha.6396s0014, Araha.6678s0006, Araha.6716s0001, Araha.6742s0003, Araha.67509s0001, Araha.69001s0001, Araha.7050s0003, Araha.7100s0012, Araha.7917s0001, Araha.8193s0001, Araha.8193s0002, Araha.8220s0006, Araha.8291s0001, Araha.8818s0005, Araha.8819s0013, Araha.9941s0009
